1229621.4 (emmamglass/ProbioticsAndWomensHealth): Chlorocyclohexane and chlorobenzene degradation
Organism: Anaerostipes rhamnosivorans
3 reactions and 1 gene.
The model file names no subsystems; reactions are grouped by the subsystem or pathway that their identifiers have in BiGG, VMH, KEGG or MetaCyc, so a group may be only a fragment of its pathway.
Identifiers like rpj:N234_22410 are KEGG genes, often of other species, which seem to stand in for this genome's matching genes.

1. rxn03749 (rxn03749_c), EC 1.14.13.-
   2,4,6-Trichlorophenol + 2 NADH + O2 + H+ ⇌ 2,6-Dichlorohydroquinone + H2O + 2 NAD + Cl-  (cytosol)
   Genes: rpj:N234_22410

2. rxn03746 (rxn03746_c), EC 1.14.13.-
   2,5-Dichlorohydroquinone + 2 NADH + O2 + H+ ⇌ Cl- + 5-Chloro-1,2,4-trihydroxybenzene + H2O + 2 NAD  (cytosol)
   Genes: rpj:N234_22410

3. rxn03747 (rxn03747_c), EC 1.14.13.-
   2,4,5-Trichlorophenol + 2 NADH + O2 + 2 H+ ⇌ H2O + 2 NAD + Cl- + 2,5-Dichlorohydroquinone  (cytosol)
   Genes: rpj:N234_22410